# Mycolic acid biosynthesis - Janthinobacterium tructae
KEGG pathway jas00074
Organism: Janthinobacterium tructae (Prokaryotes > Bacteria > Betaproteobacteria > Janthinobacterium)
Genes are placed on KEGG's reference pathway by orthology. The organism may not use every step.
Class: Metabolism > Lipid metabolism

[Reactions]
* Malonyl-CoA + Acyl-carrier protein => Malonyl-[acyl-carrier protein]. Malonyl-CoA + Acyl-carrier protein <=> CoA + Malonyl-[acyl-carrier protein] (R01626, EC 2.3.1.39). Catalysed by [acyl-carrier-protein] S-malonyltransferase: fabD (FJQ89_09790).
* Apo-[acyl-carrier protein] => Acyl-carrier protein. CoA + Apo-[acyl-carrier protein] <=> Adenosine 3',5'-bisphosphate + Acyl-carrier protein (R01625, EC 2.7.8.7). Catalysed by holo-[acyl-carrier protein] synthase: FJQ89_09715.

[Other genes on the map]
* FJQ89_04250: acyl carrier protein [K02078]
* acpP (FJQ89_09780): acyl carrier protein [K02078]
